Riboflavin biosynthesis in Schumannella soli

Class: Cofactor biosynthesis. Proteins placed by automatic annotation (unreviewed entries).

Sub-pathway: 2-hydroxy-3-oxobutyl phosphate from D-ribulose 5-phosphate
Step 1 of 1: 3,4-dihydroxy-2-butanone-4-phosphate synthase (EC 4.1.99.12); GTP cyclohydrolase II (EC 3.5.4.25). Genes: ribB (FJ657_00875, A0A506Y5L4)
  D-ribulose 5-phosphate = (2S)-2-hydroxy-3-oxobutyl phosphate + formate + H(+) [RHEA:18457]
  GTP + 4 H2O = 2,5-diamino-6-hydroxy-4-(5-phosphoribosylamino)-pyrimidine + formate + 2 phosphate + 3 H(+) [RHEA:23704]

Sub-pathway: 5-amino-6-(D-ribitylamino)uracil from GTP
Step 2 of 4: diaminohydroxyphosphoribosylaminopyrimidine deaminase (EC 3.5.4.26); 5-amino-6-(5-phosphoribosylamino)uracil reductase (EC 1.1.1.193). Genes: ribD (FJ657_00865, A0A506Y6Z7)
  2,5-diamino-6-hydroxy-4-(5-phosphoribosylamino)-pyrimidine + H2O + H(+) = 5-amino-6-(5-phospho-D-ribosylamino)uracil + NH4(+) [RHEA:21868]
  5-amino-6-(5-phospho-D-ribitylamino)uracil + NADP(+) = 5-amino-6-(5-phospho-D-ribosylamino)uracil + NADPH + H(+) [RHEA:17845]

Sub-pathway: riboflavin from 2-hydroxy-3-oxobutyl phosphate and 5-amino-6-(D-ribitylamino)uracil
Step 1 of 2: 6,7-dimethyl-8-ribityllumazine synthase (EC 2.5.1.78). Genes: ribH (FJ657_00880, A0A506Y607)
  (2S)-2-hydroxy-3-oxobutyl phosphate + 5-amino-6-(D-ribitylamino)uracil = 6,7-dimethyl-8-(1-D-ribityl)lumazine + phosphate + 2 H2O + H(+) [RHEA:26152]
